Aminosugar metabolism in Parabacteroides gordonii DSM 23371
Subsystem of AGORA2 Parabacteroides gordonii DSM 23371, a genome-scale metabolic model of Parabacteroides gordonii DSM 23371, version 2.01. It holds 16 reactions and 40 genes.
Reactions are grouped by the subsystem they have in other AGORA2 strains.

1. N-Acetylglucosamine-6-Phosphate Deacetylase (AGDC), EC 3.5.1.25
   N-acetyl-D-glucosamine 6-phosphate(2-) + H2O => Acetate + D-Glucosamine 6-phosphate  (cytoplasm)
   Genes: g.207225.CDS.3611 or g.207225.CDS.3719 or g.207225.CDS.1180
   Rhea 22939; KEGG R02059; MetaNetX MNXR95528

2. Glucosamine-6-Phosphate Deaminase (G6PDA), EC 3.5.99.6
   D-Glucosamine 6-phosphate + H2O => D-Fructose 6-phosphate + Ammonium  (cytoplasm)
   Genes: g.207225.CDS.680 or g.207225.CDS.1168 or g.207225.CDS.3503
   Rhea 12175; KEGG R00765; MetaNetX MNXR99905

3. Glutamine-Fructose-6-Phosphate Transaminase (GF6PTA), EC 2.6.1.16
   D-Fructose 6-phosphate + L-glutamine => D-Glucosamine 6-phosphate + L-glutamate  (cytoplasm)
   MetaNetX MNXR100107

4. Hexosaminidase (AHEXASE3), EC 3.2.1.52
   N,N-diacetylchitobiose + H2O <=> 2 N-acetyl-D-glucosamine  (cytoplasm)
   Genes: g.207225.CDS.441 or g.207225.CDS.3579 or g.207225.CDS.3068 or g.207225.CDS.4627 or g.207225.CDS.847 or g.207225.CDS.1013 or g.207225.CDS.1386 or g.207225.CDS.2803 or g.207225.CDS.2012 or g.207225.CDS.2956 or g.207225.CDS.2928 or g.207225.CDS.756 or g.207225.CDS.2247 or g.207225.CDS.3870 or g.207225.CDS.232 or g.207225.CDS.1244 or g.207225.CDS.376
   MetaNetX MNXR5635

5. N-Acetylglucosamine 2-Epimerase (ACGAM2E), EC 5.1.3.8
   N-acetyl-D-glucosamine <=> N-acetyl-D-mannosamine  (cytoplasm)
   Genes: g.207225.CDS.1684
   KEGG R01207; MetaNetX MNXR95247

6. N-acetylneuraminate synthase (ACNAMS), EC 2.5.1.56, 4.1.3.19
   N-acetyl-D-mannosamine + H2O + Phosphoenolpyruvate => N-acetylneuraminate + phosphate  (cytoplasm)
   Genes: g.207225.CDS.4702
   MetaNetX MNXR26433

7. N-Acetylneuraminate lyase (ACNML), EC 4.1.3.3
   N-acetylneuraminate => N-acetyl-D-mannosamine + Pyruvate  (cytoplasm)
   Genes: g.207225.CDS.1975 or g.207225.CDS.1975
   Rhea 23299; KEGG R01811; MetaNetX MNXR95296

8. UDP-N-acetyl-D-glucosamine 2-epimerase (Hydrolysis) (UAG2EMA), EC 3.2.1.183, 5.1.3.14, 5.1.3.7
   H2O + UDP-N-acetyl-alpha-D-glucosamine(2-) <=> N-acetyl-D-mannosamine + H+ + UDP  (cytoplasm)
   Genes: g.207225.CDS.4341 or g.207225.CDS.4214 or g.207225.CDS.4297 or g.207225.CDS.4036 or g.207225.CDS.3939
   KEGG R00414; MetaNetX MNXR105025

9. CMP Sialic Acid Synthase (CMPSAS), EC 2.7.7.43
   N-acetylneuraminate + CTP => CMP-N-acetyl-beta-neuraminate(2-) + Diphosphate  (cytoplasm)
   Genes: g.207225.CDS.4946
   MetaNetX MNXR68555

10. N-Acetyl-D-glucosamine amidohydrolase (ACGAMH)
   N-acetyl-D-glucosamine + H2O => Acetate + D-Glucosamine  (cytoplasm)
   Genes: g.207225.CDS.2290
   MetaNetX MNXR5411

11. CDPglucose 4,6-hydro-lyase (CDPGHL), EC 4.2.1.45
   CDPglucose => CDP-4-dehydro-6-deoxy-D-glucose + H2O  (cytoplasm)
   Genes: g.207225.CDS.935
   MetaNetX MNXR15051

12. UDP-N-Acetylglucosamine Diphosphorylase (UAGDP), EC 2.7.7.23
   N-Acetyl-D-glucosamine 1-phosphate + H+ + UTP => Diphosphate + UDP-N-acetyl-alpha-D-glucosamine(2-)  (cytoplasm)
   MetaNetX MNXR105033

13. UDP-N-acetylglucosamine 2-epimerase (UAG2E), EC 5.1.3.14
   UDP-N-acetyl-alpha-D-glucosamine(2-) <=> UDP-N-acetyl-D-mannosamine  (cytoplasm)
   Genes: g.207225.CDS.3939 or g.207225.CDS.4036 or g.207225.CDS.4214 or g.207225.CDS.4297 or g.207225.CDS.4341
   MetaNetX MNXR55976

14. UDP-N-Acetylglucosamine 4-Epimerase (UAG4E), EC 5.1.3.7
   UDP-N-acetyl-alpha-D-glucosamine(2-) <=> UDP-N-acetyl-D-galactosamine(2-)  (cytoplasm)
   Genes: g.207225.CDS.4178 or g.207225.CDS.5154 or g.207225.CDS.644
   MetaNetX MNXR55978

15. UDP-N-acetylglucosamine acyltransferase (UAGAAT), EC 2.3.1.129
   (R)-3-Hydroxytetradecanoyl-[acyl-carrier protein] + UDP-N-acetyl-alpha-D-glucosamine(2-) <=> acyl carrier protein + UDP-3-O-(3-hydroxytetradecanoyl)-N-acetylglucosamine  (cytoplasm)
   Genes: g.207225.CDS.4046 or g.207225.CDS.2953
   MetaNetX MNXR38095

16. UDP-N-acetylglucosamine 1-carboxyvinyltransferase (EC 2.5.1.7) (UAGCVT_r)
   Phosphoenolpyruvate + UDP-N-acetyl-alpha-D-glucosamine(2-) <=> phosphate + UDP-N-acetyl-3-O-(1-carboxyvinyl)-D-glucosamine  (cytoplasm)
   Genes: g.207225.CDS.1733
   MetaNetX MNXR55980